Prephenate biosynthesis in Vibrio ziniensis

Class: Metabolic intermediate biosynthesis. Proteins placed by automatic annotation (unreviewed entries).

Sub-pathway: prephenate from chorismate
Step 1 of 1: chorismate mutase (EC 5.4.99.5); prephenate dehydrogenase (EC 1.3.1.12). Genes: tyrA (G5S32_02980, A0A6G7CFU3)
  chorismate = prephenate [RHEA:13897]
  prephenate + NAD(+) = 3-(4-hydroxyphenyl)pyruvate + CO2 + NADH [RHEA:13869]
Step 1 of 1: chorismate mutase (EC 5.4.99.5); prephenate dehydratase (EC 4.2.1.51). Genes: pheA (G5S32_03020, A0A6G7CG04)
  chorismate = prephenate [RHEA:13897]
  prephenate + H(+) = 3-phenylpyruvate + CO2 + H2O [RHEA:21648]
